Organism: Rattus norvegicus
EC: 4.2.1.17
Copies in the complex: 6

Function:
Straight-chain enoyl-CoA thioesters from C4 up to at least C16 are processed, although with decreasing catalytic rate. Has high substrate specificity for crotonyl-CoA and moderate specificity for acryloyl-CoA, 3-methylcrotonyl-CoA and methacrylyl-CoA. It is noteworthy that binds tiglyl-CoA, but hydrates only a small amount of this substrate.

Reactions catalysed:
3-Hydroxyhexadecanoyl-CoA <=> (2E)-Hexadecenoyl-CoA + Water
3-Hydroxytetradecanoyl-CoA <=> (2E)-Tetradecenoyl-CoA + Water
3-Hydroxydecanoyl-CoA <=> (2E)-Decenoyl-CoA + Water
3-Hydroxyoctanoyl-CoA <=> (2E)-Octenoyl-CoA + Water
3-Hydroxyhexanoyl-CoA <=> (2E)-Hexenoyl-CoA + Water
3-Hydroxybutyryl-CoA <=> Crotonoyl-CoA + Water
3-Hydroxydodecanoyl-CoA => (2E)-Tetradecenoyl-CoA + Water
3-Hydroxydodecanoyl-CoA <=> (2E)-Dodecenoyl-CoA + Water
3-Hydroxyisovaleryl-CoA => 3-Methylcrotonyl-CoA + Water
Methacrylyl-CoA + Water => (S)-3-Hydroxyisobutyryl-CoA
(S)-3-Hydroxyisobutyric acid + NAD => (S)-Methylmalonic acid semialdehyde + NADH + Hydrogen Ion
Tiglyl-CoA + Water => 2-Methyl-3-hydroxybutyryl-CoA
3-Hydroxypropionyl-CoA <=> Acrylyl-CoA + Water
(2E)-Octadecenoyl-CoA + Water => (S)-Hydroxyoctadecanoyl-CoA

Enzyme or complex: Enoyl-CoA hydratase, mitochondrial (Echs1, UniProt P14604)